Mismatch repair - Sulfurimonas paralvinellae
KEGG pathway spal03430
Organism: Sulfurimonas paralvinellae (Prokaryotes > Bacteria > Campylobacterota > Sulfurimonas)
The steps and any description are KEGG's general ones. This genome's genes are matched to them by orthology.
Class: Genetic Information Processing > Replication and repair

DNA mismatch repair (MMR) is a highly conserved biological pathway that plays a key role in maintaining genomic stability. MMR corrects DNA mismatches generated during DNA replication, thereby preventing mutations from becoming permanent in dividing cells. MMR also suppresses homologous recombination and was recently shown to play a role in DNA damage signaling. Defects in MMR are associated with genome-wide instability, predisposition to certain types of cancer including HNPCC, resistance to certain chemotherapeutic agents, and abnormalities in meiosis and sterility in mammalian systems. The Escherichia coli MMR pathway has been extensively studied and is well characterized. In E. coli, the mismatch-activated MutS-MutL-ATP complex licenses MutH to incise the nearest unmethylated GATC sequence. UvrD and an exonuclease generate a gap. This gap is filled by pol III and DNA ligase. The GATC sites are then methylated by Dam. Several human MMR proteins have been identified based on their homology to E. coli MMR proteins. These include human homologs of MutS and MutL. Although E. coli MutS and MutL proteins are homodimers, human MutS and MutL homologs are heterodimers. The role of hemimethylated dGATC sites as a signal for strand discrimination is not conserved from E. coli to human. Human MMR is presumed to be nick-directed in vivo, and is thought to discriminate daughter and template strands using a strand-specific nick.

## Genes
- FM071_06925: DNA mismatch repair protein [K03555]
- FM071_06855: endonuclease MutS2 [K07456]
- FM071_06885: ATP-dependent helicase [K03657; EC 5.6.2.4]
- FM071_08470: AAA family ATPase [K03657; EC 5.6.2.4]
- FM071_02865: exodeoxyribonuclease VII large subunit [K03601; EC 3.1.11.6]
- xseB (FM071_03585): exodeoxyribonuclease VII small subunit [K03602; EC 3.1.11.6]
- FM071_01730: 3'-5' exonuclease [K10857; EC 3.1.11.-]
- FM071_07545: 3'-5' exonuclease [K10857; EC 3.1.11.-]
- recJ (FM071_10245): single-stranded-DNA-specific exonuclease RecJ [K07462; EC 3.1.-.-]
- FM071_08150: single-stranded DNA-binding protein [K03111]
- dnaE (FM071_04220): DNA polymerase III subunit alpha [K02337; EC 2.7.7.7]
- FM071_00010: DNA polymerase III subunit beta [K02338; EC 2.7.7.7]
- FM071_02340: DNA polymerase III subunit gamma/tau [K02343; EC 2.7.7.7]
- FM071_07625: DNA polymerase III subunit delta [K02340; EC 2.7.7.7]
- FM071_08095: DNA polymerase III subunit delta' [K02341; EC 2.7.7.7]
- FM071_02100: 3'-5' exonuclease [K02342; EC 2.7.7.7]
- ligA (FM071_03730): NAD-dependent DNA ligase LigA [K01972; EC 6.5.1.2]
- FM071_09220: DNA adenine methylase [K06223; EC 2.1.1.72]
